One subsystem of EMBL GEMs Lactobacillus silagei JCM 19001 IWT126, a genome-scale metabolic model of Lactobacillus silagei JCM 19001 IWT126: 3 reactions.
The model file names no subsystems; reactions are grouped by the subsystem or pathway that their identifiers have in BiGG, VMH, KEGG or MetaCyc, so a group may be only a fragment of its pathway.

1. Menaquinone:FAD oxidoreductase
   FADH2 + Menaquinone 8 → FAD + Menaquinol 8  (cytosol)

2. Quinon:iron(III) oxidoreductase
   2 Fe3+ [extracellular space] + Ubiquinol [cytosol] → 2 Fe2+ [extracellular space] + 2 H+ [extracellular space] + Ubiquinone [cytosol]

3. NAD:FAD oxidoreductase
   FADH2 + 2 NAD+ + Ferredoxin (reduced form 4:2) ⇌ FAD + 2 NADH + Ferredoxin (oxidized form 4:2)  (cytosol)

Subsystem: Energy Metabolism